L-lysine degradation via saccharopine pathway in Rhizobium album

Class: Amino-acid degradation. Proteins placed by automatic annotation (unreviewed entries).

Sub-pathway: glutaryl-CoA from L-lysine
Step 6 of 6: dihydrolipoyllysine-residue succinyltransferase (EC 2.3.1.61). Genes: DEM27_16815 (A0A2U2DP65)
  N(6)-[(R)-dihydrolipoyl]-L-lysyl-[protein] + succinyl-CoA = N(6)-[(R)-S(8)-succinyldihydrolipoyl]-L-lysyl-[protein] + CoA [RHEA:15213]
